Gut microbiome atlas model msp_0837: Folate biosynthesis
Organism: unclassified Erysipelotrichaceae (metagenomic species pangenome msp_0837)
5 reactions.
The model file names no subsystems; reactions are grouped by the subsystem or pathway that their identifiers have in BiGG, VMH, KEGG or MetaCyc, so a group may be only a fragment of its pathway.

reaction | equation | compartment | EC | gene rule | PMID
chorismate:L-glutamine aminotransferase | L-Glutamine + Chorismate -> L-Glutamate + ADC | cytosol | 2.6.1.85 | - | -
Tetrahydrofolate:L-glutamate gamma-ligase (ADP-forming) | ATP + L-Glutamate + Tetrahydrofolate -> ADP + Phosphate + H+ + THF-L-glutamate | cytosol | 6.3.2.17 | - | -
7,8-dihydropteroate:L-glutamate ligase (ADP-forming) | ATP + L-Glutamate + Dihydropteroate -> ADP + Phosphate + H+ + Dihydrofolate | cytosol | 6.3.2.12, 6.3.2.17 | - | -
ATP:2-amino-4-hydroxy-6-hydroxymethyl-7,8-dihydropteridine | ATP + 6-hydroxymethyl dihydropterin -> AMP + 2-Amino-4-hydroxy-6-hydroxymethyl-7-8-dihydropteridinediphosphate | cytosol | 2.7.6.3 | - | -
2-Amino-4-hydroxy-6-(erythro-1,2,3-trihydroxypropyl) | 3 H2O + 7,8-Dihydroneopterin 3'-triphosphate -> 3 Phosphate + 3 H+ + Dihydroneopterin | cytosol | 3.1.3.1 | - | -